L-leucine biosynthesis in Fundicoccus ignavus

Class: Amino-acid biosynthesis. Proteins placed by automatic annotation (unreviewed entries).

Sub-pathway: L-leucine from 3-methyl-2-oxobutanoate
Step 1 of 4: 2-isopropylmalate synthase (EC 2.3.3.13). Genes: leuA (GIY09_11735, A0A6I2GSS7)
  3-methyl-2-oxobutanoate + acetyl-CoA + H2O = (2S)-2-isopropylmalate + CoA + H(+) [RHEA:21524]
Step 2 of 4: 3-isopropylmalate dehydratase (EC 4.2.1.33). Genes: leuC (GIY09_11745, A0A6I2GF87), leuD (GIY09_11750, A0A6I2GPV0)
  (2R,3S)-3-isopropylmalate = (2S)-2-isopropylmalate [RHEA:32287]
Step 3 of 4: 3-isopropylmalate dehydrogenase (EC 1.1.1.85). Genes: leuB (GIY09_11740, A0A6I2GHE4)
  (2R,3S)-3-isopropylmalate + NAD(+) = 4-methyl-2-oxopentanoate + CO2 + NADH [RHEA:32271]
Step 4 of 4: branched-chain-amino-acid transaminase (EC 2.6.1.42). Genes: GIY09_02560 (A0A6I2GAI8)
  L-isoleucine + 2-oxoglutarate = (S)-3-methyl-2-oxopentanoate + L-glutamate [RHEA:24801]
  L-leucine + 2-oxoglutarate = 4-methyl-2-oxopentanoate + L-glutamate [RHEA:18321]
  L-valine + 2-oxoglutarate = 3-methyl-2-oxobutanoate + L-glutamate [RHEA:24813]
Step 4 of 4: branched-chain-amino-acid transaminase (EC 2.6.1.42). Genes: GIY09_07170 (A0A6I2GJI6)
  L-valine + 2-oxoglutarate = 3-methyl-2-oxobutanoate + L-glutamate [RHEA:24813]
  L-leucine + 2-oxoglutarate = 4-methyl-2-oxopentanoate + L-glutamate [RHEA:18321]
  L-isoleucine + 2-oxoglutarate = (S)-3-methyl-2-oxopentanoate + L-glutamate [RHEA:24801]
